CDP-diacylglycerol biosynthesis in Devosia aurantiaca

Class: Phospholipid metabolism. Proteins placed by automatic annotation (unreviewed entries).

Sub-pathway: CDP-diacylglycerol from sn-glycerol 3-phosphate
Step 3 of 3: phosphatidate cytidylyltransferase (EC 2.7.7.41). Genes: G5575_08610 (A0A6M1SCT1)
  a 1,2-diacyl-sn-glycero-3-phosphate + CTP + H(+) = a CDP-1,2-diacyl-sn-glycerol + diphosphate [RHEA:16229]
